Organism: Coprinopsis cinerea okayama7#130. Proteins placed by automatic annotation (unreviewed entries).

Sub-pathway: (S)-malate from isocitrate
Step 2 of 2: malate synthase (EC 2.3.3.9). Genes: CC1G_02345 (A8N7T8)
  glyoxylate + acetyl-CoA + H2O = (S)-malate + CoA + H(+) [RHEA:18181]

Pathway: glyoxylate cycle (carbohydrate metabolism) in Coprinopsis cinerea okayama7#130.
